Urate degradation in Zavarzinia aquatilis

Class: Purine metabolism. Proteins placed by automatic annotation (unreviewed entries).

Sub-pathway: (S)-allantoin from urate
Step 3 of 3: 2-oxo-4-hydroxy-4-carboxy-5-ureidoimidazoline decarboxylase (EC 4.1.1.97). Genes: uraD (DKG74_12995, A0A317E447)
  5-hydroxy-2-oxo-4-ureido-2,5-dihydro-1H-imidazole-5-carboxylate + H(+) = (S)-allantoin + CO2 [RHEA:26301]
